S-adenosyl-L-methionine biosynthesis in Devosia geojensis

Class: Amino-acid biosynthesis. Proteins placed by automatic annotation (unreviewed entries).

Other members. Genes: VE25_02440 (A0A0F5FWU9)
